# Protein homeostasis > ubiquitin-proteasome system > 26S proteasome > 19S regulatory particle > non-ATPase components > regulatory component RPN12

Organism: Zea mays
Source: MapMan bin assignment (PLAZA 5.0)

Genes assigned to this bin (2):
- LOC100282470 (26S proteasome non-ATPase regulatory subunit 8)
- LOC100192879 (26S proteasome non-ATPase regulatory subunit 8)

Identifier: 19.2.5.2.2.11
Parent bin: Protein homeostasis > ubiquitin-proteasome system > 26S proteasome > 19S regulatory particle > non-ATPase components
